XMP biosynthesis via de novo pathway in Herbaspirillum aquaticum

Class: Purine metabolism. Proteins placed by automatic annotation (unreviewed entries).

Sub-pathway: XMP from IMP
Step 1 of 1: IMP dehydrogenase (EC 1.1.1.205). Genes: guaB (CEJ45_03820, A0A225SZC8)
  IMP + NAD(+) + H2O = XMP + NADH + H(+) [RHEA:11708]
